Organism: Muntiacus reevesi. Proteins placed by automatic annotation (unreviewed entries).

Sub-pathway: acetoacetate and fumarate from L-phenylalanine
Step 2 of 6: tyrosine transaminase (EC 2.6.1.5); aromatic-amino-acid transaminase (EC 2.6.1.57). Genes: FD755_003779 (A0A5J5MQW3)
  L-tyrosine + 2-oxoglutarate = 3-(4-hydroxyphenyl)pyruvate + L-glutamate [RHEA:15093]
Step 4 of 6: homogentisate 1,2-dioxygenase (EC 1.13.11.5). Genes: FD755_014585 (A0A5N3XJM3)
  homogentisate + O2 = 4-maleylacetoacetate + H(+) [RHEA:15449]
Step 5 of 6: maleylacetoacetate isomerase (EC 5.2.1.2). Genes: FD755_013946 (A0A5N3XMW9)
  4-maleylacetoacetate = 4-fumarylacetoacetate [RHEA:14817]
Step 6 of 6: fumarylacetoacetase (EC 3.7.1.2). Genes: FD755_019456 (A0A5N3X5N8)
  4-fumarylacetoacetate + H2O = acetoacetate + fumarate + H(+) [RHEA:10244]

Pathway: L-phenylalanine degradation (amino-acid degradation) in Muntiacus reevesi.
